vitamin E biosynthesis (tocotrienols)

Organism: Zea mays Ky21
Source: MaizeGDB_E2P2_Ky21 E2P2 pathway table (computationally predicted pathway/genome database)

Reactions in order:
1. geranylgeranyl diphosphate + homogentisate + H+ => diphosphate + 2-methyl-6-geranylgeranyl-1,4-benzoquinol + CO2 (EC 2.5.1.116; RXN-14929)
   enzyme: homogentisate geranylgeranyltransferase, encoded by Zm00031ab083200, Zm00031ab125270, Zm00031ab125280, Zm00031ab397140, Zm00031ab401910
2. 2-methyl-6-geranylgeranyl-1,4-benzoquinol => δ-tocotrienol (EC 5.5.1.24; RXN-14921)
   enzyme: tocopherol cyclase, encoded by Zm00031ab247100
3. S-adenosyl-L-methionine + δ-tocotrienol => S-adenosyl-L-homocysteine + β-tocotrienol + H+ (EC 2.1.1.95; RXN-14919)
   enzyme: tocopherol C-methyltransferase, encoded by Zm00031ab143710, Zm00031ab233010, Zm00031ab262560, Zm00031ab407740
4. S-adenosyl-L-methionine + 2-methyl-6-geranylgeranyl-1,4-benzoquinol => S-adenosyl-L-homocysteine + 2,3-dimethyl-6-geranylgeranyl-1,4-benzoquinol + H+ (EC 2.1.1.295; RXN-14917)
   enzyme: 2-methyl-6-phytyl-1,4-hydroquinone methyltransferase, encoded by Zm00031ab033360
   follows step 1
5. 2,3-dimethyl-6-geranylgeranyl-1,4-benzoquinol => γ-tocotrienol (EC 5.5.1.24; RXN-14922)
   no enzyme is linked to this step in the database
6. S-adenosyl-L-methionine + γ-tocotrienol => S-adenosyl-L-homocysteine + α-tocotrienol + H+ (EC 2.1.1.95; RXN-14918)
   no enzyme is linked to this step in the database

Genes (11): Zm00031ab083200, Zm00031ab125270, Zm00031ab125280, Zm00031ab397140, Zm00031ab401910, Zm00031ab247100, Zm00031ab143710, Zm00031ab233010, Zm00031ab262560, Zm00031ab407740, Zm00031ab033360

Identifier: PWY-7436
Synonyms: tocotrienol biosynthesis
Pathway class: Quinol and Quinone Biosynthesis; Vitamin Biosynthesis
Linked pathways: geranylgeranyl diphosphate -> geranylgeranyl diphosphate biosynthesis; homogentisate -> L-phenylalanine biosynthesis III (cytosolic, plants) -> 4-hydroxyphenylpyruvate biosynthesis
Evidence in the reference record: experimental
References: PMID 8827691, 23733887, 12897790, 8464850, 21223386, 22763462, 18810749, 17110122, 526275

Summary (from the reference record of this pathway):
The term vitamin E (tocochromenols) is a collective term for the eight forms of tocotrienols and tocopherols, each existing as α, β, γ, and δ species. Structurally tocotrienols and tocopherols differ only in the degree of unsaturation of their side-chain. The tocotrienol chain comprises three trans-double bonds, whereas the tocopherol chain is fully saturated. In addition, the α, β, γ, and δ species of both compound groups vary in the methylation pattern of the chromanol ring [PMID 12897790]. The tocotrienols are mostly found in monocots and a few dicots [PMID 17110122] whereas tocopherols are wider spread in the plant kingdom and dominate in the dicots [PMID 8827691]. Tocotrienols are known as potent antioxidant and because of that have been appreciated for their nutritive value in human food and animal fodder [PMID 8464850]. Moreover, health-promoting assets of tocotrienols such as anticancer properties [PMID 22095072] made this compound group commercially interesting as nutraceuticals. The biosynthetic pathway of tocotrienols (this pathway) only differs in one step from the biosynthesis of tocopherols (see vitamin E biosynthesis (tocopherols)). The first committed step of the pathway catalyzed by the homogentisate geranylgeranyl transferase (HGGT) is characterized by the high acceptance of geranylgeranyl diphosphate over the similar phytyl diphosphate which leads the way into tocopherol biosynthesis [PMID 12897790, 21223386]. All other enzymes after this step, i.e. tocopherol cyclases [PMID 18810749, 23733887] and tocopherol methyltransferases [PMID 22763462] can work with either one of the precursors and produce either tocotrienols, tocopherols or a mixture of both. This could also be demonstrated by introducing barley HGGT to species which do not produce tocotrienols, e.g. Arabidopsis, corn and tobacco. As a result of the transformation the transgenic plants produced predominantly tocotrienols and enhanced the overall production of vitamin E in those species [PMID 12897790, 21223386, 18810749, 526275].
